Multi-process regulation > TOR (Target Of Rapamycin) signalling > TOR kinase substrates > TOR-dependent ribosomal protein S6 kinase (S6K)
Lotus japonicus, MapMan bin assignment (PLAZA 5.0)

Identifier: 27.10.2.1
Parent bin: Multi-process regulation > TOR (Target Of Rapamycin) signalling > TOR kinase substrates

Genes assigned to this bin (3):
- Lj1g0023571
- Lj4g0025947
- LjContig00408g0011419
